Organism: Candidatus Competibacteraceae bacterium, genome GCA_016699715.1 (Gammaproteobacteria); 2 of 5 orthologous groups of one pathway present.

- XapA, Purine nucleoside phosphorylase (COG0005; EC 2.4.2.1): IPM89_14700 (QQS54056.1, 250 aa)
- HptA, Hypoxanthine-guanine phosphoribosyltransferase (COG0634; EC 2.4.2.8): IPM89_14705 (QQS54057.1, 184 aa)
Not found in this genome: DeoD (COG0813), Apt (COG0503), Hpt1 (COG2236)

Pathway or system: Purine salvage.
